KEGG_EXONUCLEASE_1
Populus trichocarpa, PlantGSEA

exonuclease 1

Genes (1):
- Potri.011G077000
